# esomeprazole pharmacodynamics pathway

Organism: Sus scrofa
Source: Rat Genome Database Pathway Ontology annotations
Evidence codes: ISO sequence orthology

The pathway of esomeprazole-target interaction and of the biochemical or physiological responses to drug. Esomeprazole is a compound in the class of proton pump inhibitors used in the treatment of acid-related disorders. Genetic variations can cause differences in the response of the organism to the drug.

Genes annotated directly: ISO from SMPDB (10):
CLIC2, SST, CHRM3, HRH2, SLC26A3, ATP4A, CA1, ATP4B, GAST, CCKBR

Identifier: PW:0002184
Parent terms: is a esomeprazole drug pathway
